Cell cycle organisation > mitosis and meiosis > meiotic recombination > meiotic crossover > class II interference-insensitive crossover pathway > MUS81-independent pathway > crosslink repair helicase (HRQ1)
Spirodela polyrhiza, MapMan bin assignment (PLAZA 5.0)

Identifier: 13.3.5.5.2.2.3
Parent bin: Cell cycle organisation > mitosis and meiosis > meiotic recombination > meiotic crossover > class II interference-insensitive crossover pathway > MUS81-independent pathway

Genes assigned to this bin (2):
- Spipo2G0080700
- Spipo2G0080800
